UDP-alpha-D-xylose biosynthesis in Echeneis naucrates

Class: Nucleotide-sugar biosynthesis. Proteins placed by automatic annotation (unreviewed entries).

Sub-pathway: UDP-alpha-D-xylose from UDP-alpha-D-glucuronate
Step 1 of 1: UDP-glucuronate decarboxylase (EC 4.1.1.35). Genes: uxs1 (A0A665WT35)
  UDP-alpha-D-glucuronate + H(+) = UDP-alpha-D-xylose + CO2 [RHEA:23916]
